Pathway: Starch and sucrose metabolism - Deinococcus gobiensis
KEGG pathway dgo00500
Organism: Deinococcus gobiensis (Prokaryotes > Bacteria > Deinococcota > Deinococcus)
Projected from a reference pathway through KEGG orthologs, so not all of it need apply to this organism.
Class: Metabolism > Carbohydrate metabolism

[Trehalose biosynthesis, D-glucose-1P => trehalose (module M00565, complete in this genome)]
1. D-Glucose 1-phosphate => ADP-glucose. ATP + D-Glucose 1-phosphate <=> Diphosphate + ADP-glucose (R00948, EC 2.7.7.27). Catalysed by glucose-1-phosphate adenylyltransferase: glgC (DGo_CA0466), DGo_CA1724.
2. ADP-glucose => Amylose. ADP-glucose + Amylose <=> ADP + Amylose (R02421, EC 2.4.1.21). Catalysed by starch synthase: glgA (DGo_CA2433).
3. Amylose <=> Starch (R02110, EC 2.4.1.18). Catalysed by 1,4-alpha-glucan branching enzyme: DGo_CA1443.
4. Starch => Maltodextrin. Starch + n H2O <=> (n+1) Maltodextrin (R11261, EC 3.2.1.68). Catalysed by isoamylase: pulA (DGo_CA2459).
5. Maltodextrin <=> 1-alpha-D-[(1->4)-alpha-D-Glucosyl](n-1)-alpha-D-glucopyranoside (R01824, EC 5.4.99.15). Catalysed by (1->4)-alpha-D-glucan 1-alpha-D-glucosylmutase: DGo_CA2462.
6. 1-alpha-D-[(1->4)-alpha-D-Glucosyl](n-1)-alpha-D-glucopyranoside => alpha,alpha-Trehalose. 1-alpha-D-[(1->4)-alpha-D-Glucosyl](n-1)-alpha-D-glucopyranoside + H2O <=> alpha,alpha-Trehalose + Maltodextrin (R11256, EC 3.2.1.141). Catalysed by maltooligosyltrehalose trehalohydrolase: DGo_CA2461.

[Glycogen degradation, glycogen => glucose-6P (module M00855, partly present)]
1. Starch => D-Glucose 1-phosphate. Starch + Orthophosphate <=> Amylose + D-Glucose 1-phosphate (R02111, EC 2.4.1.1). Catalysed by glycogen phosphorylase: DGo_CA1773; 4-alpha-glucanotransferase: DGo_CA1498.
2. D-Glucose 1-phosphate <=> D-Glucose 6-phosphate (R08639, EC 5.4.2.2). Catalysed by phosphoglucomutase: DGo_CA2598.

[Further reactions]
D-Glucose => D-Glucose 6-phosphate. ATP + D-Glucose <=> ADP + D-Glucose 6-phosphate (R00299, EC 2.7.1.2). Catalysed by glucokinase: DGo_CA2667.
D-Glucose 6-phosphate <=> D-Fructose 6-phosphate (R00771, EC 5.3.1.9). Catalysed by glucose-6-phosphate isomerase: pgi (DGo_CA2178).
Cellobiose => D-Glucose. Cellobiose + H2O <=> 2 D-Glucose (R00306, EC 3.2.1.21). Catalysed by beta-glucosidase: bglX (DGo_CA0543), DGo_CA0768; beta-glucosidase: DGo_PA0281.
Cellodextrin => Cellobiose + D-Glucose. Cellodextrin + (n-2) H2O <=> (n-2) D-Glucose + Cellobiose (R02887, EC 3.2.1.21). Catalysed by beta-glucosidase: bglX, DGo_CA0768; beta-glucosidase: DGo_PA0281.
Starch => D-Glucose. Starch + H2O <=> D-Glucose + Starch (R01790, EC 3.2.1.3). Catalysed by glucoamylase: DGo_PA0123.
Starch <=> Dextrin + Maltose (R02112, EC 3.2.1.1, 3.2.1.133). Catalysed by alpha-amylase: DGo_CA0782; cyclomaltodextrinase / maltogenic alpha-amylase / neopullulanase: DGo_CA1050; maltose alpha-D-glucosyltransferase / alpha-amylase: otsB (DGo_CA2600).
Maltose => D-Glucose. Maltose + H2O <=> 2 D-Glucose (R00028, EC 3.2.1.20). Catalysed by alpha-glucosidase: DGo_CA1180, DGo_CA1633.
Maltose <=> alpha,alpha-Trehalose (R01557, EC 5.4.99.16). Catalysed by maltose alpha-D-glucosyltransferase / alpha-amylase: otsB.
Maltose => D-Glucose + Amylose. Amylose + n D-Glucose <=> n Maltose (R05196, EC 2.4.1.25). Catalysed by 4-alpha-glucanotransferase: DGo_CA1498.
Dextrin => D-Glucose. Dextrin + H2O <=> D-Glucose + Dextrin (R01791, EC 3.2.1.10, 3.2.1.3). Catalysed by glucoamylase: DGo_PA0123; oligo-1,6-glucosidase: malL (DGo_CA0574).
Cyclomaltodextrin => Maltodextrin. Cyclomaltodextrin + H2O <=> Maltodextrin (R03122, EC 3.2.1.54). Catalysed by cyclomaltodextrinase / maltogenic alpha-amylase / neopullulanase: DGo_CA1050.
Maltodextrin => Maltose. Maltodextrin + H2O <=> Maltose (R11262, EC 3.2.1.1, 3.2.1.133). Catalysed by alpha-amylase: DGo_CA0782; cyclomaltodextrinase / maltogenic alpha-amylase / neopullulanase: DGo_CA1050; maltose alpha-D-glucosyltransferase / alpha-amylase: otsB.
Sucrose => D-Glucose + D-Fructose. Sucrose + H2O <=> D-Fructose + D-Glucose (R00801, EC 3.2.1.10, 3.2.1.20). Catalysed by oligo-1,6-glucosidase: malL; alpha-glucosidase: DGo_CA1180, DGo_CA1633.
D-Fructose => D-Fructose 6-phosphate. ATP + D-Fructose <=> ADP + D-Fructose 6-phosphate (R00760, EC 2.7.1.4). Catalysed by fructokinase: pfkB (DGo_CA1005).
Sucrose => D-Fructose + Amylose. Sucrose + Amylose <=> D-Fructose + Amylose (R01823, EC 2.4.1.4). Catalysed by amylosucrase: DGo_CA0887.
Isomaltose => D-Glucose. Isomaltose + H2O <=> alpha-D-Glucose + D-Glucose (R01718, EC 3.2.1.10). Catalysed by oligo-1,6-glucosidase: malL.
beta-D-Glucoside => D-Glucose. beta-D-Glucoside + H2O <=> D-Glucose + ROH (R03527, EC 3.2.1.21). Catalysed by beta-glucosidase: bglX, DGo_CA0768; beta-glucosidase: DGo_PA0281.

[Modules complete in this genome]
Trehalose biosynthesis, D-glucose-1P => trehalose (M00565)
Glycogen biosynthesis, glucose-1P => glycogen/starch (M00854)
